Transport in Aequorivita capsosiphonis DSM 23843
Subsystem of EMBL GEMs Aequorivita capsosiphonis DSM 23843, a genome-scale metabolic model of Aequorivita capsosiphonis DSM 23843. It holds 34 reactions and 24 genes.
The model file names no subsystems; reactions are grouped by the subsystem or pathway that their identifiers have in BiGG, VMH, KEGG or MetaCyc, so a group may be only a fragment of its pathway.

1. Cadmium transport out via ABC system (CD2abc1), EC 3.6.3.46
   ATP [cytosol] + Cadmium [cytosol] + H2O [cytosol] -> ADP [cytosol] + H+ [cytosol] + Phosphate [cytosol] + Cadmium [extracellular space]
   Genes: WP_026451359.1 or WP_084426746.1

2. Cadminum transport out via antiport (CD2t4)
   Cadmium [cytosol] + H+ [extracellular space] + Potassium [extracellular space] -> H+ [cytosol] + Potassium [cytosol] + Cadmium [extracellular space]
   Genes: WP_026451847.1

3. Cobalt (Co+2) transport via diffusion (extracellular to cytoplasm) (COBALTt5)
   Co2+ [cytosol] <-> Co2+ [extracellular space]
   Genes: WP_034259650.1

4. Copper export via ATPase (Cut1), EC 3.6.3.4
   ATP [cytosol] + Cu2+ [cytosol] + H2O [cytosol] -> ADP [cytosol] + H+ [cytosol] + Phosphate [cytosol] + Cu2+ [extracellular space]
   Genes: WP_084426571.1

5. D-alanine transport via proton symport (DALAt2r)
   D-Alanine [extracellular space] + H+ [extracellular space] <-> D-Alanine [cytosol] + H+ [cytosol]
   Genes: WP_026452165.1

6. Dodecanoate transport via proton symport (DDCAt2pp)
   Dodecanoate (n-C12:0) [periplasm] + H+ [periplasm] -> Dodecanoate (n-C12:0) [cytosol] + H+ [cytosol]
   Genes: WP_026451302.1

7. Dihydroxyacetone transport via facilitated diffusion (DHAt)
   Dihydroxyacetone [extracellular space] <-> Dihydroxyacetone [cytosol]

8. D-serine transport via proton symport (DSERt2)
   H+ [extracellular space] + D-Serine [extracellular space] <-> H+ [cytosol] + D-Serine [cytosol]
   Genes: WP_026452165.1

9. Fructose 6 phosphate transport via phosphate antiport (F6Pt6_2)
   2 Phosphate [cytosol] + D-Fructose 6-phosphate [extracellular space] -> D-Fructose 6-phosphate [cytosol] + 2 Phosphate [extracellular space]

10. Iron (II) transport via ABC system (FE2abc)
   ATP [cytosol] + H2O [cytosol] + Fe2+ [extracellular space] -> ADP [cytosol] + Fe2+ [cytosol] + H+ [cytosol] + Phosphate [cytosol]
   Genes: WP_026451235.1

11. D galactose transport in via proton symport (GALt2)
   D-Galactose [extracellular space] + H+ [extracellular space] -> D-Galactose [cytosol] + H+ [cytosol]
   Genes: WP_034259359.1

12. Galactitol transport via PEP:Pyr PTS (GALTpts)
   Phosphoenolpyruvate [cytosol] + Galactitol [extracellular space] -> Galactitol 1-phosphate [cytosol] + Pyruvate [cytosol]

13. L glutamate transport via proton symport  reversible (GLUt2r)
   L-Glutamate [extracellular space] + H+ [extracellular space] <-> L-Glutamate [cytosol] + H+ [cytosol]
   Genes: WP_026449890.1

14. Glycine betaine transport via proton symport, reversible (GLYBt2r)
   Glycine betaine [extracellular space] + H+ [extracellular space] <-> Glycine betaine [cytosol] + H+ [cytosol]
   Genes: WP_026450221.1

15. Hexadecanoate transport via proton symport (HDCAt2pp)
   H+ [periplasm] + Hexadecanoate (n-C16:0) [periplasm] -> H+ [cytosol] + Hexadecanoate (n-C16:0) [cytosol]
   Genes: WP_026451876.1

16. Ydroxyphenylacetate transport in via proton symporter (HPACt2r)
   H+ [extracellular space] + 4-Hydroxyphenylacetate [extracellular space] <-> H+ [cytosol] + 4-Hydroxyphenylacetate [cytosol]

17. Potassium transport via uniport (facilitated diffusion) (Kt1)
   Potassium [extracellular space] -> Potassium [cytosol]
   Genes: WP_084426639.1

18. L lysine transport out via proton antiport reversible (LYSt3r)
   L-Lysine [cytosol] + H+ [extracellular space] -> H+ [cytosol] + L-Lysine [extracellular space]
   Genes: WP_026450748.1

19. Malate HNa lactate antiporter (MALt10)
   L-Lactate [cytosol] + Sodium [cytosol] + 2 H+ [extracellular space] + L-Malate [extracellular space] -> 2 H+ [cytosol] + L-Malate [cytosol] + L-Lactate [extracellular space] + Sodium [extracellular space]
   Genes: WP_026451514.1

20. Malate transport via diffusion (periplasm to cytosol) (MALtpp)
   H+ [periplasm] + L-Malate [periplasm] <-> H+ [cytosol] + L-Malate [cytosol]

21. MAN6P transport inout via proton symport (MAN6Pt6)
   H+ [extracellular space] + D-Mannose 6-phosphate [extracellular space] <-> H+ [cytosol] + D-Mannose 6-phosphate [cytosol]

22. Mannotetraose transport via ABC transporter (MANTTRabc)
   ATP [cytosol] + H2O [cytosol] + Mannotetraose [extracellular space] -> ADP [cytosol] + H+ [cytosol] + Phosphate [cytosol] + Mannotetraose [cytosol]

23. Magnesium transport in/out via permease (no H+) (MGt5)
   Magnesium [extracellular space] -> Magnesium [cytosol]
   Genes: WP_026451160.1 or WP_026452624.1 or WP_034259650.1

24. Manganese transport via ABC system (MNabc), EC 3.6.3.35
   ATP [cytosol] + H2O [cytosol] + Mn2+ [extracellular space] -> ADP [cytosol] + H+ [cytosol] + Mn2+ [cytosol] + Phosphate [cytosol]
   Genes: WP_026451227.1 and WP_026451228.1 and WP_026451230.1 and WP_026451231.1

25. Manganese transport in via proton symport (MNt2)
   H+ [extracellular space] + Mn2+ [extracellular space] -> H+ [cytosol] + Mn2+ [cytosol]
   Genes: WP_026451232.1

26. Nickel transport via ABC system (NIabc), EC 3.6.3.24
   ATP [cytosol] + H2O [cytosol] + Nickel [extracellular space] -> ADP [cytosol] + H+ [cytosol] + Nickel [cytosol] + Phosphate [cytosol]

27. O-antigen unit (O5) translocase (OAO5t3pp)
   H+ [periplasm] + Undecaprenyl diphosphate galactose-rhamnose-mannose-abequose-acetyl [cytosol] -> H+ [cytosol] + Undecaprenyl diphosphate galactose-rhamnose-mannose-abequose-acetyl [periplasm]

28. O-antigen unit (O5) translocase (OAO5t3ex)
   Undecaprenyl diphosphate galactose-rhamnose-mannose-abequose-acetyl [periplasm] -> Undecaprenyl diphosphate galactose-rhamnose-mannose-abequose-acetyl [extracellular space]

29. Sulfate transport in via proton symport (SO4t2)
   H+ [extracellular space] + Sulfate [extracellular space] -> H+ [cytosol] + Sulfate [cytosol]
   Genes: WP_026450736.1 or WP_026451364.1

30. Sulfur diffusion (St)
   Sulfur [extracellular space] <-> Sulfur [cytosol]
   Genes: none (spontaneous)

31. Thymine transport inout via proton symport (THMt6)
   H+ [extracellular space] + Thymine [extracellular space] <-> H+ [cytosol] + Thymine [cytosol]

32. L threonine reversible transport via proton symport (THRt2r)
   H+ [extracellular space] + L-Threonine [extracellular space] <-> H+ [cytosol] + L-Threonine [cytosol]

33. Tetradecanoate transport via proton symport (TTDCAt2pp)
   H+ [periplasm] + Tetradecanoate (n-C14:0) [periplasm] -> H+ [cytosol] + Tetradecanoate (n-C14:0) [cytosol]
   Genes: WP_026451302.1

34. Zinc transport out via antiport (ZN2t4)
   Zinc [cytosol] + H+ [extracellular space] + Potassium [extracellular space] -> H+ [cytosol] + Potassium [cytosol] + Zinc [extracellular space]
   Genes: WP_026451847.1

Genes: WP_026451359.1, WP_084426746.1, WP_026451847.1, WP_034259650.1, WP_084426571.1, WP_026452165.1, WP_026451302.1, WP_026451235.1, WP_034259359.1, WP_026449890.1, WP_026450221.1, WP_026451876.1, WP_084426639.1, WP_026450748.1, WP_026451514.1, WP_026451160.1, WP_026452624.1, WP_026451227.1, WP_026451228.1, WP_026451230.1, WP_026451231.1, WP_026451232.1, WP_026450736.1, WP_026451364.1